Lipopolysaccharide biosynthesis in Hydrogenophaga borbori

Class: Bacterial outer membrane biogenesis. Proteins placed by automatic annotation (unreviewed entries).

Member: 3-deoxy-8-phosphooctulonate synthase (EC 2.5.1.55). Genes: kdsA (DY262_00250, A0A372ENU5)
  D-arabinose 5-phosphate + phosphoenolpyruvate + H2O = 3-deoxy-alpha-D-manno-2-octulosonate-8-phosphate + phosphate [RHEA:14053]
